Pentose and glucuronate interconversion in Aquipluma nitroreducens

Class: Carbohydrate metabolism. Proteins placed by automatic annotation (unreviewed entries).

Member: glucuronate isomerase (EC 5.3.1.12). Genes: uxaC (AQPE_3856, A0A5K7SDL9)
  aldehydo-D-galacturonate = keto-D-tagaturonate [RHEA:27702]
  D-glucuronate = D-fructuronate [RHEA:13049]
